Organism: Triticum aestivum
Source: MapMan bin assignment (PLAZA 5.0)

Genes assigned to this bin (3):
- LOC123128297 (mediator of RNA polymerase II transcription subunit 23)
- LOC123138150 (mediator of RNA polymerase II transcription subunit 23)
- LOC123145406 (mediator of RNA polymerase II transcription subunit 23)

MapMan bin: RNA biosynthesis > RNA polymerase II-dependent transcription > transcription co-activation > MEDIATOR complex > tail module > component MED23
Identifier: 15.3.4.4.3.7
Parent bin: RNA biosynthesis > RNA polymerase II-dependent transcription > transcription co-activation > MEDIATOR complex > tail module
